L-tyrosine biosynthesis in Brachybacterium faecium DSM 4810

Class: Amino-acid biosynthesis. Proteins placed by automatic annotation (unreviewed entries).

Sub-pathway: (4-hydroxyphenyl)pyruvate from prephenate (NAD(+) route)
Step 1 of 1: prephenate dehydrogenase (EC 1.3.1.12). Genes: Bfae_15320 (C7MCQ4)
  prephenate + NAD(+) = 3-(4-hydroxyphenyl)pyruvate + CO2 + NADH [RHEA:13869]
